Histidine metabolism in Pseudomonas veronii 1YdBTEX2
Subsystem of Pseudomonas_veronii_1YdBTEX2_SEED_model (auz107/DS_Lab), a genome-scale metabolic model of Pseudomonas veronii 1YdBTEX2. It holds 16 reactions and 26 genes.
The model file names no subsystems; reactions are grouped by the subsystem or pathway that their identifiers have in BiGG, VMH, KEGG or MetaCyc, so a group may be only a fragment of its pathway.

1. L-Histidinol-phosphate phosphohydrolase (rxn02160_c0), EC 3.1.3.15
   H2O + L-histidinol-phosphate -> L-Histidinol + H+ + Phosphate  (cytosol_0)
   Genes: kb|g.31903.CDS.4338

2. L-Histidinol:NAD+ oxidoreductase (rxn02159_c0), EC 1.1.1.23
   L-Histidinol + NAD <-> L-Histidinal + H+ + NADH  (cytosol_0)
   Genes: kb|g.31903.CDS.1760

3. L-Histidinal:NAD+ oxidoreductase (rxn00863_c0), EC 1.1.1.23
   L-Histidinal + H2O + NAD -> 2 H+ + L-Histidine + NADH  (cytosol_0)
   Genes: kb|g.31903.CDS.1760

4. L-Histidine ammonia-lyase (rxn00867_c0), EC 4.3.1.3
   L-Histidine -> NH3 + Urocanate  (cytosol_0)
   Genes: kb|g.31903.CDS.5805 or kb|g.31903.CDS.5883

5. 4,5-Dihydro-4-oxo-5-imidazolepropanoate hydro-lyase (rxn02085_c0), EC 4.2.1.49
   4-Imidazolone-5-propanoate <-> H2O + Urocanate  (cytosol_0)
   Genes: kb|g.31903.CDS.5348

6. Imidazole acetaldehyde:NAD+ oxidoreductase (rxn02853_c0), EC 1.2.1.3
   Imidazole acetaldehyde + H2O + NAD -> 2 H+ + NADH + 4-Imidazoleacetate  (cytosol_0)
   Genes: kb|g.31903.CDS.1680 or kb|g.31903.CDS.3969 or kb|g.31903.CDS.764 or kb|g.31903.CDS.4130 or kb|g.31903.CDS.2394 or kb|g.31903.CDS.3528 or kb|g.31903.CDS.2813 or kb|g.31903.CDS.2061

7. 4-imidazolone-5-propanoate amidohydrolase (rxn01642_c0), EC 3.5.2.7
   H2O + 4-Imidazolone-5-propanoate -> N-Formimino-L-glutamate  (cytosol_0)
   Genes: kb|g.31903.CDS.5719

8. N-Formimino-L-glutamate iminohydrolase (rxn01640_c0), EC 3.5.3.13
   N-Formimino-L-glutamate + H2O <-> NH3 + N-Formyl-L-glutamate  (cytosol_0)
   Genes: kb|g.31903.CDS.5237

9. N-Formyl-L-glutamate amidohydrolase (rxn00375_c0), EC 3.5.1.68
   H2O + N-Formyl-L-glutamate <-> L-Glutamate + Formate  (cytosol_0)
   Genes: kb|g.31903.CDS.5840

10. 5-Amino-2-oxopentanoate:2-oxoglutarate aminotransferase (rxn02320_c0), EC 2.6.1.9
   L-histidinol-phosphate + 2-Oxoglutarate <-> imidazole acetol-phosphate + L-Glutamate  (cytosol_0)
   Genes: kb|g.31903.CDS.1345 and kb|g.31903.CDS.4037

11. 1-(5-Phospho-D-ribosyl)-ATP:pyrophosphate phosphoribosyl-transferase (rxn00789_c0), EC 2.4.2.17
   ATP + PRPP -> PPi + Phosphoribosyl-ATP  (cytosol_0)
   Genes: kb|g.31903.CDS.1038 or (unknown gene and kb|g.31903.CDS.5159)

12. Phosphoribosyl-ATP pyrophosphohydrolase (rxn02834_c0), EC 3.6.1.31
   H2O + Phosphoribosyl-ATP -> Phosphoribosyl-AMP + PPi  (cytosol_0)
   Genes: kb|g.31903.CDS.5377 and kb|g.31903.CDS.5497

13. 1-(5-phospho-D-ribosyl)-AMP 1,6-hydrolase (rxn02835_c0), EC 3.5.4.19
   H2O + Phosphoribosyl-AMP <-> phosphoribosylformiminoaicar-phosphate  (cytosol_0)
   Genes: kb|g.31903.CDS.5377 and kb|g.31903.CDS.5497

14. N-(5'-Phospho-D-ribosylformimino)-5-amino-1- (rxn03175_c0), EC 5.3.1.16
   phosphoribosylformiminoaicar-phosphate <-> phosphoribulosylformimino-AICAR-phosphate  (cytosol_0)
   Genes: kb|g.31903.CDS.5902

15. Imidazole-glycerol-3-phosphate synthase (rxn03135_c0), EC 2.4.2.-, 4.1.3.-, 4.3.2.10
   phosphoribulosylformimino-AICAR-phosphate + L-Glutamine -> H+ + AICAR + L-Glutamate + D-erythro-imidazol-glycerol-phosphate  (cytosol_0)
   Genes: kb|g.31903.CDS.5361 and kb|g.31903.CDS.5148

16. D-erythro-1-(Imidazol-4-yl)glycerol 3-phosphate hydro-lyase (rxn02473_c0), EC 4.2.1.19
   D-erythro-imidazol-glycerol-phosphate -> imidazole acetol-phosphate + H2O  (cytosol_0)
   Genes: kb|g.31903.CDS.5030

Genes: kb|g.31903.CDS.4338, kb|g.31903.CDS.1680, kb|g.31903.CDS.3969, kb|g.31903.CDS.764, kb|g.31903.CDS.4130, kb|g.31903.CDS.2394, kb|g.31903.CDS.3528, kb|g.31903.CDS.2813, kb|g.31903.CDS.2061, kb|g.31903.CDS.5840, kb|g.31903.CDS.5377, kb|g.31903.CDS.5497, kb|g.31903.CDS.5902, kb|g.31903.CDS.5719, kb|g.31903.CDS.1345, kb|g.31903.CDS.4037, kb|g.31903.CDS.1760, kb|g.31903.CDS.5237, kb|g.31903.CDS.5030, kb|g.31903.CDS.5348, kb|g.31903.CDS.5805, kb|g.31903.CDS.5883, kb|g.31903.CDS.1038, kb|g.31903.CDS.5159, kb|g.31903.CDS.5361, kb|g.31903.CDS.5148